Protein homeostasis > ubiquitin-proteasome system > ubiquitin-fold protein conjugation > ubiquitin conjugation (ubiquitylation) > polyubiquitination > Ubc13-Uev1 conjugating E2 complex > component Uev1
Zoysia japonica ssp. nagirizaki, MapMan bin assignment (PLAZA 5.0)

Identifier: 19.2.2.1.5.1.2
Parent bin: Protein homeostasis > ubiquitin-proteasome system > ubiquitin-fold protein conjugation > ubiquitin conjugation (ubiquitylation) > polyubiquitination > Ubc13-Uev1 conjugating E2 complex

Genes assigned to this bin (6):
- Zjn_sc00023.1.g06910.1.am.mk
- Zjn_sc00013.1.g02040.1.sm.mkhc
- Zjn_sc00050.1.g02910.1.sm.mkhc
- Zjn_sc00014.1.g01920.1.sm.mkhc
- Zjn_sc00138.1.g01050.1.sm.mkhc
- Zjn_sc00047.1.g00650.1.sm.mkhc
